Hyaluronan biosynthesis in Strix nigrolineata

Class: Glycan biosynthesis. Proteins placed by automatic annotation (unreviewed entries).

Member: hyaluronan synthase (EC 2.4.1.212). Genes: Has2 (CICNIG_R11515, A0A7K8VQ67)
  [hyaluronan](n) + UDP-N-acetyl-alpha-D-glucosamine = N-acetyl-beta-D-glucosaminyl-(1->4)-[hyaluronan](n) + UDP + H(+) [RHEA:20465]
  N-acetyl-beta-D-glucosaminyl-(1->4)-[hyaluronan](n) + UDP-alpha-D-glucuronate = [hyaluronan](n+1) + UDP + H(+) [RHEA:12528]
